CDP-diacylglycerol biosynthesis in Bergeriella denitrificans

Class: Phospholipid metabolism. Proteins placed by automatic annotation (unreviewed entries).

Sub-pathway: CDP-diacylglycerol from sn-glycerol 3-phosphate
Step 2 of 3: 1-acylglycerol-3-phosphate O-acyltransferase (EC 2.3.1.51). Genes: plsC_1 (NCTC10295_01297, A0A378UGL8)
  a 1-acyl-sn-glycero-3-phosphate + an acyl-CoA = a 1,2-diacyl-sn-glycero-3-phosphate + CoA [RHEA:19709]
Step 3 of 3: phosphatidate cytidylyltransferase (EC 2.7.7.41). Genes: cdsA (NCTC10295_01842, A0A378UKL8)
  a 1,2-diacyl-sn-glycero-3-phosphate + CTP + H(+) = a CDP-1,2-diacyl-sn-glycerol + diphosphate [RHEA:16229]
